RNA processing > RNA modification > mRNA methylation > N6-methyladenosine demethylation
Triticum aestivum, MapMan bin assignment (PLAZA 5.0)

Identifier: 16.5.8.3
Parent bin: RNA processing > RNA modification > mRNA methylation
Child terms with annotated genes: RNA processing > RNA modification > mRNA methylation > N6-methyladenosine demethylation > demethylase (ALKBH9) (5); RNA processing > RNA modification > mRNA methylation > N6-methyladenosine demethylation > demethylase (ALKBH10) (3)

RNA processing > RNA modification > mRNA methylation > N6-methyladenosine demethylation > demethylase (ALKBH9) (5):
LOC123042933, LOC123050820, LOC123149183, LOC123191197, TraesCS4A03G0937300

RNA processing > RNA modification > mRNA methylation > N6-methyladenosine demethylation > demethylase (ALKBH10) (3):
LOC123181949, LOC123055063, LOC123132141
